Pyridoxal 5'-phosphate biosynthesis in Zasmidium cellare ATCC 36951

Class: Cofactor biosynthesis. Proteins placed by automatic annotation (unreviewed entries).

Member: pyridoxal 5'-phosphate synthase (glutamine hydrolyzing) (EC 4.3.3.6). Genes: M409DRAFT_63889 (A0A6A6CVV6)
  aldehydo-D-ribose 5-phosphate + D-glyceraldehyde 3-phosphate + L-glutamine = pyridoxal 5'-phosphate + L-glutamate + phosphate + 3 H2O + H(+) [RHEA:31507]
